Phytohormone action > salicylic acid > transport > salicylic acid transporter (EDS5)
Arabidopsis thaliana, MapMan bin assignment (MapMan store resource 532)

Identifier: 11.8.4.1
Parent bin: Phytohormone action > salicylic acid > transport

Genes assigned to this bin (2):
- AT2G21340 (MATE efflux family protein)
- EDS5 (MATE efflux family protein)
